UDP-N-acetyl-alpha-D-glucosamine biosynthesis in Stanieria cyanosphaera PCC 7437

Class: Nucleotide-sugar biosynthesis. Proteins placed by automatic annotation (unreviewed entries).

Sub-pathway: UDP-N-acetyl-alpha-D-glucosamine from N-acetyl-alpha-D-glucosamine 1-phosphate
Step 1 of 1: UDP-N-acetylglucosamine diphosphorylase (EC 2.7.7.23); glucosamine-1-phosphate N-acetyltransferase (EC 2.3.1.157). Genes: glmU (Sta7437_3821, K9XXQ8)
  N-acetyl-alpha-D-glucosamine 1-phosphate + UTP + H(+) = UDP-N-acetyl-alpha-D-glucosamine + diphosphate [RHEA:13509]
  alpha-D-glucosamine 1-phosphate + acetyl-CoA = N-acetyl-alpha-D-glucosamine 1-phosphate + CoA + H(+) [RHEA:13725]
